Organism: Ostreococcus lucimarinus
Source: MapMan bin assignment (Mercator4 X4, Ensembl Plants 39)

Genes assigned to this bin (1):
- CHR3515 (hypothetical protein)

MapMan bin: Chromatin organisation > chromatin remodeling complexes > ATPase core components > SSO1653-like group > ERCC6 chromatin remodeling factor
Identifier: 12.4.1.4.3
Parent bin: Chromatin organisation > chromatin remodeling complexes > ATPase core components > SSO1653-like group
